Pathway: RNA polymerase - Nisaea acidiphila
KEGG pathway naci03020
Organism: Nisaea acidiphila (Prokaryotes > Bacteria > Alphaproteobacteria > Nisaea)
The steps and any description are KEGG's general ones. This genome's genes are matched to them by orthology.
Class: Genetic Information Processing > Transcription

Genes:
* rpoB (NUH88_14690): DNA-directed RNA polymerase subunit beta [K03043; EC 2.7.7.6]
* rpoC (NUH88_14695): DNA-directed RNA polymerase subunit beta' [K03046; EC 2.7.7.6]
* NUH88_14845: DNA-directed RNA polymerase subunit alpha [K03040; EC 2.7.7.6]
